# Glycolysis / Gluconeogenesis - Thermoactinomyces vulgaris
KEGG pathway tvu00010
Organism: Thermoactinomyces vulgaris (Prokaryotes > Bacteria > Bacilli > Thermoactinomyces)
Derived from the reference map by orthology, which does not show that the pathway is active here.
Class: Metabolism > Carbohydrate metabolism

Glycolysis is the process of converting glucose into pyruvate and generating small amounts of ATP (energy) and NADH (reducing power). It is a central pathway that produces important precursor metabolites: six-carbon compounds of glucose-6P and fructose-6P and three-carbon compounds of glycerone-P, glyceraldehyde-3P, glycerate-3P, phosphoenolpyruvate, and pyruvate. Acetyl-CoA, another important precursor metabolite, is produced by oxidative decarboxylation of pyruvate. When the enzyme genes of this pathway are examined in completely sequenced genomes, the reaction steps of three-carbon compounds from glycerone-P to pyruvate form a conserved core module, which is found in almost all organisms and which sometimes contains operon structures in bacterial genomes. Gluconeogenesis is a synthesis pathway of glucose from noncarbohydrate precursors. It is essentially a reversal of glycolysis with minor variations of alternative paths.

Glycolysis (Embden-Meyerhof pathway), glucose => pyruvate (module M00001, complete in this genome):
(1) alpha-D-Glucose => alpha-D-Glucose 6-phosphate. ATP + alpha-D-Glucose <=> ADP + alpha-D-Glucose 6-phosphate (R01786, EC 2.7.1.2). Catalysed by glucokinase: AB849_005950.
(2) alpha-D-Glucose 6-phosphate <=> D-Fructose 6-phosphate (R13199, EC 5.3.1.9). Catalysed by glucose-6-phosphate isomerase: AB849_009665.
(3) D-Fructose 6-phosphate => D-Fructose 1,6-bisphosphate. ATP + D-Fructose 6-phosphate <=> ADP + D-Fructose 1,6-bisphosphate (R00756, EC 2.7.1.11). Catalysed by 6-phosphofructokinase 1: pfkA (AB849_001220).
(4) D-Fructose 1,6-bisphosphate <=> Glycerone phosphate + D-Glyceraldehyde 3-phosphate (R01068, EC 4.1.2.13). Catalysed by fructose-bisphosphate aldolase, class II: AB849_005255.
(5) Glycerone phosphate <=> D-Glyceraldehyde 3-phosphate. D-Glyceraldehyde 3-phosphate <=> Glycerone phosphate (R01015, EC 5.3.1.1). Catalysed by triosephosphate isomerase (TIM): AB849_006020.
(6) D-Glyceraldehyde 3-phosphate <=> 3-Phospho-D-glyceroyl phosphate. D-Glyceraldehyde 3-phosphate + Orthophosphate + NAD+ <=> 3-Phospho-D-glyceroyl phosphate + NADH + H+ (R01061, EC 1.2.1.12, 1.2.1.59). Catalysed by glyceraldehyde 3-phosphate dehydrogenase (phosphorylating): gap (AB849_006010); glyceraldehyde-3-phosphate dehydrogenase (NAD(P)+) (phosphorylating): AB849_001035. Alternatively: D-Glyceraldehyde 3-phosphate + Orthophosphate + NADP+ <=> 3-Phospho-D-glyceroyl phosphate + NADPH + H+ (R01063, EC 1.2.1.59). Catalysed by glyceraldehyde-3-phosphate dehydrogenase (NAD(P)+) (phosphorylating): AB849_001035.
(7) 3-Phospho-D-glyceroyl phosphate <=> 3-Phospho-D-glycerate. ATP + 3-Phospho-D-glycerate <=> ADP + 3-Phospho-D-glyceroyl phosphate (R01512, EC 2.7.2.3). Catalysed by phosphoglycerate kinase: AB849_006015.
(8) 3-Phospho-D-glycerate <=> 2-Phospho-D-glycerate. 2-Phospho-D-glycerate <=> 3-Phospho-D-glycerate (R01518, EC 5.4.2.11, 5.4.2.12). Catalysed by 2,3-bisphosphoglycerate-independent phosphoglycerate mutase: AB849_006025; 2,3-bisphosphoglycerate-dependent phosphoglycerate mutase: AB849_007750.
(9) 2-Phospho-D-glycerate <=> Phosphoenolpyruvate. 2-Phospho-D-glycerate <=> Phosphoenolpyruvate + H2O (R00658, EC 4.2.1.11). Catalysed by enolase 1/2/3: AB849_006030.
(10) Phosphoenolpyruvate => Pyruvate. ATP + Pyruvate <=> ADP + Phosphoenolpyruvate (R00200, EC 2.7.1.40). Catalysed by pyruvate kinase: pyk (AB849_001215).

Gluconeogenesis, oxaloacetate => fructose-6P (module M00003, complete in this genome):
(1) Oxaloacetate => Phosphoenolpyruvate. ATP + Oxaloacetate <=> ADP + Phosphoenolpyruvate + CO2 (R00341, EC 4.1.1.49). Catalysed by phosphoenolpyruvate carboxykinase (ATP): pckA (AB849_006940).
(2) Phosphoenolpyruvate <=> 2-Phospho-D-glycerate. Reaction R00658 (AB849_006030), as in step 9 of module M00001.
(3) 2-Phospho-D-glycerate <=> 3-Phospho-D-glycerate. Reaction R01518 (AB849_006025, AB849_007750), as in step 8 of module M00001.
(4) 3-Phospho-D-glycerate <=> 3-Phospho-D-glyceroyl phosphate. Reaction R01512 (AB849_006015), as in step 7 of module M00001.
(5) 3-Phospho-D-glyceroyl phosphate <=> D-Glyceraldehyde 3-phosphate. Reaction R01061 (gap, AB849_001035), as in step 6 of module M00001. Alternatively: Reaction R01063 (AB849_001035), as in step 6 of module M00001.
(6) D-Glyceraldehyde 3-phosphate <=> Glycerone phosphate. Reaction R01015 (AB849_006020), as in step 5 of module M00001.
(7) Glycerone phosphate + D-Glyceraldehyde 3-phosphate <=> D-Fructose 1,6-bisphosphate. Reaction R01068 (AB849_005255), as in step 4 of module M00001.
(8) D-Fructose 1,6-bisphosphate => D-Fructose 6-phosphate. D-Fructose 1,6-bisphosphate + H2O <=> D-Fructose 6-phosphate + Orthophosphate (R00762, EC 3.1.3.11). Catalysed by fructose-1,6-bisphosphatase II: glpX (AB849_005265).

Pyruvate oxidation, pyruvate => acetyl-CoA (module M00307, complete in this genome):
(1) Pyruvate + Thiamin diphosphate => 2-(alpha-Hydroxyethyl)thiamine diphosphate. Pyruvate + Thiamin diphosphate <=> 2-(alpha-Hydroxyethyl)thiamine diphosphate + CO2 (R00014, EC 1.2.4.1). Catalysed by pyruvate dehydrogenase E1 component subunit alpha: pdhA (AB849_006970); pyruvate dehydrogenase E1 component subunit beta: AB849_006975.
(2) 2-(alpha-Hydroxyethyl)thiamine diphosphate + Enzyme N6-(lipoyl)lysine <=> [Dihydrolipoyllysine-residue acetyltransferase] S-acetyldihydrolipoyllysine + Thiamin diphosphate (R03270, EC 1.2.4.1). Catalysed by pyruvate dehydrogenase E1 component subunit alpha: pdhA; pyruvate dehydrogenase E1 component subunit beta: AB849_006975.
(3) [Dihydrolipoyllysine-residue acetyltransferase] S-acetyldihydrolipoyllysine <=> Acetyl-CoA + Enzyme N6-(dihydrolipoyl)lysine. Acetyl-CoA + Enzyme N6-(dihydrolipoyl)lysine <=> CoA + [Dihydrolipoyllysine-residue acetyltransferase] S-acetyldihydrolipoyllysine (R02569, EC 2.3.1.12). Catalysed by pyruvate dehydrogenase E2 component (dihydrolipoyllysine-residue acetyltransferase): AB849_006980.
* Alternative to steps 1-3: Pyruvate => Acetyl-CoA. Pyruvate + CoA + NAD+ <=> Acetyl-CoA + CO2 + NADH + H+ (R00209, EC 1.2.1.104). Catalysed by pyruvate dehydrogenase E1 component subunit alpha: pdhA; pyruvate dehydrogenase E1 component subunit beta: AB849_006975; dihydrolipoyl dehydrogenase: lpdA (AB849_006985), lpdA (AB849_012390); pyruvate dehydrogenase E2 component (dihydrolipoyllysine-residue acetyltransferase): AB849_006980. Alternatively: 2 Reduced ferredoxin + Acetyl-CoA + CO2 + 2 H+ <=> 2 Oxidized ferredoxin + Pyruvate + CoA (R01196, EC 1.2.7.11). Catalysed by 2-oxoglutarate/2-oxoacid ferredoxin oxidoreductase subunit alpha: AB849_010625; 2-oxoglutarate/2-oxoacid ferredoxin oxidoreductase subunit beta: AB849_010630.
(4) Enzyme N6-(dihydrolipoyl)lysine <=> Enzyme N6-(lipoyl)lysine. Enzyme N6-(dihydrolipoyl)lysine + NAD+ <=> Enzyme N6-(lipoyl)lysine + NADH + H+ (R07618, EC 1.8.1.4). Catalysed by dihydrolipoyl dehydrogenase: lpdA.

Further reactions:
* alpha-D-Glucose <=> beta-D-Glucose (R01602, EC 5.1.3.3). Catalysed by aldose 1-epimerase: AB849_004605.
* beta-D-Glucose => beta-D-Glucose 6-phosphate. ATP + beta-D-Glucose <=> ADP + beta-D-Glucose 6-phosphate (R01600, EC 2.7.1.2). Catalysed by glucokinase: AB849_005950.
* alpha-D-Glucose 6-phosphate <=> beta-D-Glucose 6-phosphate (R02739, EC 5.3.1.9). Catalysed by glucose-6-phosphate isomerase: AB849_009665.
* alpha-D-Glucose 6-phosphate <=> beta-D-Fructose 6-phosphate (R02740, EC 5.3.1.9). Catalysed by glucose-6-phosphate isomerase: AB849_009665.
* Pyruvate <=> Phosphoenolpyruvate. ATP + Pyruvate + Orthophosphate <=> AMP + Phosphoenolpyruvate + Diphosphate (R00206, EC 2.7.9.1). Catalysed by pyruvate, orthophosphate dikinase: AB849_008895.
* Acetate => Acetyl-CoA. ATP + Acetate + CoA <=> AMP + Diphosphate + Acetyl-CoA (R00235, EC 6.2.1.1). Catalysed by acetyl-CoA synthetase: AB849_007120, acsA (AB849_007700), AB849_008100.
* Acetaldehyde <=> Acetate. Acetaldehyde + NAD+ + H2O <=> Acetate + NADH + H+ (R00710, EC 1.2.1.3). Catalysed by aldehyde dehydrogenase (NAD+): AB849_008150.
* Acetaldehyde <=> Acetate. Acetaldehyde + NADP+ + H2O <=> Acetate + NADPH + H+ (R00711, EC 1.2.1.-). Catalysed by aldehyde dehydrogenase: AB849_002045.
* (S)-Lactate <=> Pyruvate. (S)-Lactate + NAD+ <=> Pyruvate + NADH + H+ (R00703, EC 1.1.1.27). Catalysed by L-lactate dehydrogenase: AB849_006125.
* D-Glucose => alpha-D-Glucose 6-phosphate. Protein N(pi)-phospho-L-histidine + D-Glucose <=> Protein histidine + alpha-D-Glucose 6-phosphate (R02738, EC 2.7.1.199). Catalysed by sugar PTS system EIIA component: AB849_007815; glucose PTS system EIICBA or EIICB component: AB849_004530, AB849_012695.
* Salicin => Salicin 6-phosphate. Protein N(pi)-phospho-L-histidine + Salicin <=> Protein histidine + Salicin 6-phosphate (R04394, EC 2.7.1.-). Catalysed by sugar PTS system EIIA component: AB849_007815.
* Salicin 6-phosphate => beta-D-Glucose 6-phosphate. Salicin 6-phosphate + H2O <=> Salicyl alcohol + beta-D-Glucose 6-phosphate (R05134, EC 3.2.1.86). Catalysed by 6-phospho-beta-glucosidase: AB849_001660.
* Arbutin => Arbutin 6-phosphate. Protein N(pi)-phospho-L-histidine + Arbutin <=> Protein histidine + Arbutin 6-phosphate (R05132, EC 2.7.1.-). Catalysed by sugar PTS system EIIA component: AB849_007815.
* Arbutin 6-phosphate => beta-D-Glucose 6-phosphate. Arbutin 6-phosphate + H2O <=> Hydroquinone + beta-D-Glucose 6-phosphate (R05133, EC 3.2.1.86). Catalysed by 6-phospho-beta-glucosidase: AB849_001660.

Modules complete in this genome:
* Glycolysis, core module involving three-carbon compounds (M00002)
* Gluconeogenesis, oxaloacetate => fructose-6P (M00003)
* Glycolysis (Embden-Meyerhof pathway), glucose => pyruvate (M00001)
* Pyruvate oxidation, pyruvate => acetyl-CoA (M00307)
